EMBL GEMs Paraburkholderia phymatum STM815: Murein Recycling
Organism: Paraburkholderia phymatum STM815
32 reactions and 26 genes.
The model file names no subsystems; reactions are grouped by the subsystem or pathway that their identifiers have in BiGG, VMH, KEGG or MetaCyc, so a group may be only a fragment of its pathway.

1. D-alanine-D-alanine dipeptidase, EC 3.4.13.22
   D-Alanyl-D-alanine + H2O -> 2 D-Alanine  (cytosol)
   Genes: WP_012403299.1

2. Murein D,D-endopeptidase (murein5px4p) (periplasm)
   H2O + Two disacharide linked murein units, pentapeptide crosslinked tetrapeptide (A2pm->D-ala) (middle of chain) -> Two linked disacharide pentapeptide and tetrapeptide murein units (uncrosslinked, middle of chain)  (periplasm)
   Genes: WP_012400860.1 or WP_041763675.1

3. Murein D,D-endopeptidase (murein4px4px4p) (periplasm)
   H2O + Three disacharide linked murein units (tetrapeptide crosslinked tetrapeptide (A2pm->D-ala) & tetrapeptide corsslinked tetrapeptide (A2pm->D-ala)) (middle of chain) -> Three disacharide linked murein units (tetrapeptide crosslinked tetrapeptide (A2pm->D-ala), one uncrosslinked tetrapaptide) (middle of chain)  (periplasm)
   Genes: WP_012400860.1 or WP_041763675.1

4. Murein lytic transglycosylase (murein4px4p4p) (periplasm)
   Three disacharide linked murein units (tetrapeptide crosslinked tetrapeptide (A2pm->D-ala), one uncrosslinked tetrapaptide) (middle of chain) -> N-Acetyl-D-glucosamine(anhydrous)N-Acetylmuramyl-tetrapeptide + Two disacharide linked murein units, tetrapeptide corsslinked tetrapeptide (A2pm->D-ala) (middle of chain)  (periplasm)
   Genes: WP_012400026.1 or WP_012400279.1 or WP_012402065.1 or WP_012402251.1 or WP_012403639.1 or WP_012405272.1 or WP_041763272.1

5. N-Acetyl-D-glucosamine(anhydrous)N-Acetylmuramyl-tetrapeptide amidase (periplasm)
   N-Acetyl-D-glucosamine(anhydrous)N-Acetylmuramyl-tetrapeptide + H2O -> L-alanine-D-glutamate-meso-2,6-diaminoheptanedioate-D-alanine + N-Acetyl-D-glucosamine(anhydrous)N-Acetylmuramic acid  (periplasm)
   Genes: WP_012399936.1

6. Tetrapeptide (LalaDgluMdapDala) transport via ABC system (periplasm)
   ATP [cytosol] + H2O [cytosol] + L-alanine-D-glutamate-meso-2,6-diaminoheptanedioate-D-alanine [periplasm] -> L-alanine-D-glutamate-meso-2,6-diaminoheptanedioate-D-alanine [cytosol] + ADP [cytosol] + H+ [cytosol] + Phosphate [cytosol]
   Genes: WP_012403786.1 and WP_012403787.1 and WP_012403788.1 and WP_012403789.1 and WP_012403790.1

7. Tetrapeptide L,D-carboxypeptidase
   L-alanine-D-glutamate-meso-2,6-diaminoheptanedioate-D-alanine + H2O -> L-alanine-D-glutamate-meso-2,6-diaminoheptanedioate + D-Alanine  (cytosol)
   Genes: WP_012400700.1

8. UDP-N-acetylmuramate:L-alanyl-gamma-D-glutamyl-meso-diaminopimelate ligase
   L-alanine-D-glutamate-meso-2,6-diaminoheptanedioate + ATP + UDP-N-acetylmuramate -> ADP + H+ + Phosphate + UDP-N-acetylmuramoyl-L-alanyl-D-gamma-glutamyl-meso-2,6-diaminopimelate  (cytosol)
   Genes: WP_012401999.1

9. UDP-N-acetylmuramate:L-alanyl-gamma-D-glutamyl-meso-diaminopimelate-D-alanine ligase
   L-alanine-D-glutamate-meso-2,6-diaminoheptanedioate-D-alanine + ATP + UDP-N-acetylmuramate -> ADP + H+ + Phosphate + UDP-N-acetylmuramoyl-L-alanyl-D-gamma-glutamyl-meso-2,6-diaminopimelate-D-alanine  (cytosol)
   Genes: WP_012401999.1

10. UDP-N-acetylmuramoyl-L-alanyl-D-gamma-glutamyl-meso-2,6-diaminopimelate-D-alanine L,D-carboxypeptidase
   H2O + UDP-N-acetylmuramoyl-L-alanyl-D-gamma-glutamyl-meso-2,6-diaminopimelate-D-alanine -> D-Alanine + UDP-N-acetylmuramoyl-L-alanyl-D-gamma-glutamyl-meso-2,6-diaminopimelate  (cytosol)
   Genes: WP_012400700.1

11. GlcNAc-anhMurNAc transport in via proton symport (periplasm)
   N-Acetyl-D-glucosamine(anhydrous)N-Acetylmuramic acid [periplasm] + H+ [periplasm] -> N-Acetyl-D-glucosamine(anhydrous)N-Acetylmuramic acid [cytosol] + H+ [cytosol]
   Genes: WP_012399484.1

12. N-Acetyl-D-glucosamine(anhydrous)N-Acetylmuramyl beta -1,4-N-acetylglucosaminidase
   N-Acetyl-D-glucosamine(anhydrous)N-Acetylmuramic acid + H2O -> N-Acetyl-D-glucosamine + 1,6-anhydrous-N-Acetylmuramate  (cytosol)
   Genes: WP_012400254.1

13. N-acetylglucosamine kinase, EC 2.7.1.59
   N-Acetyl-D-glucosamine + ATP -> N-Acetyl-D-glucosamine 6-phosphate + ADP + H+  (cytosol)

14. 1,6-anhydrous-N-Acetylmuramate kinase
   1,6-anhydrous-N-Acetylmuramate + ATP + H2O -> N-acetylmuramate 6-phosphate + ADP + H+  (cytosol)
   Genes: WP_012401936.1

15. GlcNAc-anhMurNAc tetrapeptide transport in via proton symport (periplasm)
   N-Acetyl-D-glucosamine(anhydrous)N-Acetylmuramyl-tetrapeptide [periplasm] + H+ [periplasm] -> N-Acetyl-D-glucosamine(anhydrous)N-Acetylmuramyl-tetrapeptide [cytosol] + H+ [cytosol]
   Genes: WP_012399484.1

16. N-Acetyl-D-glucosamine(anhydrous)N-Acetylmuramyl-tetrapeptide amidase
   N-Acetyl-D-glucosamine(anhydrous)N-Acetylmuramyl-tetrapeptide + H2O -> L-alanine-D-glutamate-meso-2,6-diaminoheptanedioate-D-alanine + N-Acetyl-D-glucosamine(anhydrous)N-Acetylmuramic acid  (cytosol)
   Genes: WP_012402014.1

17. N-Acetyl-D-glucosamine(anhydrous)N-Acetylmuramyl-tetrapeptide L,D-carboxypeptidase
   N-Acetyl-D-glucosamine(anhydrous)N-Acetylmuramyl-tetrapeptide + H2O -> D-Alanine + N-Acetyl-D-glucosamine(anhydrous)N-Acetylmuramyl-tripeptide  (cytosol)
   Genes: WP_012400700.1

18. N-Acetyl-D-glucosamine(anhydrous)N-Acetylmuramyl-tripeptide amidase
   N-Acetyl-D-glucosamine(anhydrous)N-Acetylmuramyl-tripeptide + H2O -> L-alanine-D-glutamate-meso-2,6-diaminoheptanedioate + N-Acetyl-D-glucosamine(anhydrous)N-Acetylmuramic acid  (cytosol)
   Genes: WP_012402014.1

19. N-Acetyl-D-glucosamine(anhydrous)N-Acetylmuramyl-tripeptide beta -1,4-N-acetylglucosaminidase
   N-Acetyl-D-glucosamine(anhydrous)N-Acetylmuramyl-tripeptide + H2O -> N-Acetyl-D-glucosamine + 1,6-anhydrous-N-Acetylmuramyl-tripeptide  (cytosol)
   Genes: WP_012400254.1

20. Anhydrous-N-Acetylmuramyl-tripeptide amidase
   1,6-anhydrous-N-Acetylmuramyl-tripeptide + H2O -> L-alanine-D-glutamate-meso-2,6-diaminoheptanedioate + 1,6-anhydrous-N-Acetylmuramate  (cytosol)
   Genes: WP_012402014.1

21. N-Acetyl-D-glucosamine(anhydrous)N-Acetylmuramyl-tetrapeptide beta -1,4-N-acetylglucosaminidase
   N-Acetyl-D-glucosamine(anhydrous)N-Acetylmuramyl-tetrapeptide + H2O -> N-Acetyl-D-glucosamine + 1,6-anhydrous-N-Acetylmuramyl-tetrapeptide  (cytosol)
   Genes: WP_012400254.1

22. Anhydrous-N-Acetylmuramyl-tetrapeptide amidase
   1,6-anhydrous-N-Acetylmuramyl-tetrapeptide + H2O -> L-alanine-D-glutamate-meso-2,6-diaminoheptanedioate-D-alanine + 1,6-anhydrous-N-Acetylmuramate  (cytosol)
   Genes: WP_012402014.1

23. Anhydrous-N-Acetylmuramyl-tetrapeptide L,D-carboxypeptidase
   1,6-anhydrous-N-Acetylmuramyl-tetrapeptide + H2O -> D-Alanine + 1,6-anhydrous-N-Acetylmuramyl-tripeptide  (cytosol)
   Genes: WP_012400700.1

24. Murein D,D-endopeptidase (murein4px4p) (periplasm)
   H2O + Two disacharide linked murein units, tetrapeptide corsslinked tetrapeptide (A2pm->D-ala) (middle of chain) -> Two linked disacharide tetrapeptide murein units (uncrosslinked, middle of chain)  (periplasm)
   Genes: WP_012400860.1 or WP_041763675.1

25. Murein lytic transglycosylase (murein4p4p) (periplasm)
   Two linked disacharide tetrapeptide murein units (uncrosslinked, middle of chain) -> 2 N-Acetyl-D-glucosamine(anhydrous)N-Acetylmuramyl-tetrapeptide  (periplasm)
   Genes: WP_012400026.1 or WP_012400279.1 or WP_012402065.1 or WP_012402251.1 or WP_012403639.1 or WP_012405272.1 or WP_041763272.1

26. Murein L,D-endopeptidase (murein3px3p) (periplasm)
   H2O + Two disacharide linked murein units, tripeptide crosslinked tripeptide (A2pm->A2pm) (middle of chain) -> Two linked disacharide tripeptide murein units (uncrosslinked, middle of chain)  (periplasm)
   Genes: WP_012399868.1 or WP_012400231.1 or WP_012400367.1 or WP_012404010.1

27. Murein lytic transglycosylase (murein3p3p) (periplasm)
   Two linked disacharide tripeptide murein units (uncrosslinked, middle of chain) -> 2 N-Acetyl-D-glucosamine(anhydrous)N-Acetylmuramyl-tripeptide  (periplasm)
   Genes: WP_012400026.1 or WP_012400279.1 or WP_012402065.1 or WP_012402251.1 or WP_012403639.1 or WP_012405272.1 or WP_041763272.1

28. N-Acetyl-D-glucosamine(anhydrous)N-Acetylmuramyl-tripeptide amidase (periplasm)
   N-Acetyl-D-glucosamine(anhydrous)N-Acetylmuramyl-tripeptide + H2O -> L-alanine-D-glutamate-meso-2,6-diaminoheptanedioate + N-Acetyl-D-glucosamine(anhydrous)N-Acetylmuramic acid  (periplasm)
   Genes: WP_012399936.1

29. Tripeptide (LalaDgluMdap) transport via ABC system (periplasm)
   ATP [cytosol] + H2O [cytosol] + L-alanine-D-glutamate-meso-2,6-diaminoheptanedioate [periplasm] -> L-alanine-D-glutamate-meso-2,6-diaminoheptanedioate [cytosol] + ADP [cytosol] + H+ [cytosol] + Phosphate [cytosol]

30. GlcNAc-anhMurNAc tripeptide transport in via proton symport (periplasm)
   N-Acetyl-D-glucosamine(anhydrous)N-Acetylmuramyl-tripeptide [periplasm] + H+ [periplasm] -> N-Acetyl-D-glucosamine(anhydrous)N-Acetylmuramyl-tripeptide [cytosol] + H+ [cytosol]
   Genes: WP_012399484.1

31. Murein L,D-endopeptidase (murein5px3p) (periplasm)
   H2O + Two disacharide linked murein units, pentapeptide corsslinked tripeptide (A2pm->A2pm) (middle of chain) -> Two linked disacharide pentapeptide and tripeptide murein units (uncrosslinked, middle of chain)  (periplasm)
   Genes: WP_012399868.1 or WP_012400231.1 or WP_012400367.1 or WP_012404010.1

32. Murein lytic transglycosylase (murein4p3p) (periplasm)
   Two linked disacharide tetrapeptide and tripeptide murein units (uncrosslinked, middle of chain) -> N-Acetyl-D-glucosamine(anhydrous)N-Acetylmuramyl-tripeptide + N-Acetyl-D-glucosamine(anhydrous)N-Acetylmuramyl-tetrapeptide  (periplasm)
   Genes: WP_012400026.1 or WP_012400279.1 or WP_012402065.1 or WP_012402251.1 or WP_012403639.1 or WP_012405272.1 or WP_041763272.1

Genes: WP_012400700.1, WP_012403786.1, WP_012403787.1, WP_012403788.1, WP_012403789.1, WP_012403790.1, WP_012402014.1, WP_012399936.1, WP_012400254.1, WP_012399484.1, WP_012403299.1, WP_012401936.1, WP_012400860.1, WP_041763675.1, WP_012399868.1, WP_012400231.1, WP_012400367.1, WP_012404010.1, WP_012400026.1, WP_012400279.1, WP_012402065.1, WP_012402251.1, WP_012403639.1, WP_012405272.1, WP_041763272.1, WP_012401999.1